C5-Branched dibasic acid metabolism - Rathayibacter sp. VKM Ac-2759
KEGG pathway rath00660
Organism: Rathayibacter sp. VKM Ac-2759 (Prokaryotes > Bacteria > Actinomycetota > Rathayibacter)
The steps and any description are KEGG's general ones. This genome's genes are matched to them by orthology.
Only part of this genome's gene assignments is listed here.
Class: Metabolism > Carbohydrate metabolism

Reactions
(R)-2-Methylmalate <=> 2-Methylmaleate. (R)-2-Methylmalate <=> 2-Methylmaleate + H2O (R03896, EC 4.2.1.35). Catalysed by 3-isopropylmalate/(R)-2-methylmalate dehydratase large subunit: leuC (GSU68_10880); 3-isopropylmalate/(R)-2-methylmalate dehydratase small subunit: leuD (GSU68_10875).
2-Methylmaleate <=> D-erythro-3-Methylmalate. 2-Methylmaleate + H2O <=> D-erythro-3-Methylmalate (R03898, EC 4.2.1.35). Catalysed by 3-isopropylmalate/(R)-2-methylmalate dehydratase large subunit: leuC; 3-isopropylmalate/(R)-2-methylmalate dehydratase small subunit: leuD.
Pyruvate => (S)-2-Acetolactate. (S)-2-Acetolactate + CO2 <=> 2 Pyruvate (R00226, EC 2.2.1.6). Catalysed by acetolactate synthase I/III small subunit: ilvN (GSU68_06170).
(S)-2-Acetolactate => (R)-Acetoin. (S)-2-Acetolactate <=> (R)-Acetoin + CO2 (R02948, EC 4.1.1.5). Catalysed by acetolactate decarboxylase: GSU68_09305.
Itaconate <=> Itaconyl-CoA. ATP + Itaconate + CoA <=> ADP + Orthophosphate + Itaconyl-CoA (R02404, EC 6.2.1.5). Catalysed by succinyl-CoA synthetase alpha subunit: sucD (GSU68_13310); succinyl-CoA synthetase beta subunit: sucC (GSU68_13315).
